Organism: Coffea canephora
Source: MapMan bin assignment (PLAZA 5.0)

Genes assigned to this bin (12):
Cc02_g12910, Cc02_g17790, Cc05_g06860, Cc05_g06930, Cc05_g06980, Cc06_g09700, Cc06_g16680, Cc07_g02020, Cc07_g09300, Cc11_g04190, Cc11_g04220, Cc11_g04230

MapMan bin: Solute transport > carrier-mediated transport > MFS superfamily > SP family > polyol/monosaccharide transporter (PLT)
Identifier: 24.2.2.1.7
Parent bin: Solute transport > carrier-mediated transport > MFS superfamily > SP family
